A KEGG organism pathway
Organism: Desulfoscipio gibsoniae (Prokaryotes > Bacteria > Clostridia > Desulfoscipio)
The steps and any description are KEGG's general ones. This genome's genes are matched to them by orthology.

Reaction sequence 1 (genes listed for only part of it):
1. Propanoyl-CoA => (S)-Methylmalonyl-CoA. Reaction R01859. No gene is listed for this step.
2. (S)-Methylmalonyl-CoA => (R)-Methylmalonyl-CoA. (R)-Methylmalonyl-CoA <=> (S)-Methylmalonyl-CoA (R02765, EC 5.1.99.1). Catalysed by methylmalonyl-CoA/ethylmalonyl-CoA epimerase: Desgi_1108, Desgi_1958.
3. (R)-Methylmalonyl-CoA <=> Succinyl-CoA (R00833, EC 5.4.99.2). Catalysed by methylmalonyl-CoA mutase, N-terminal domain: Desgi_1906, Desgi_1956, Desgi_1139; methylmalonyl-CoA mutase, C-terminal domain: Desgi_1905, Desgi_1957, Desgi_1140.

Further reactions:
  Acetyl-CoA => Acetoacetyl-CoA. 2 Acetyl-CoA <=> CoA + Acetoacetyl-CoA (R00238, EC 2.3.1.9). Catalysed by acetyl-CoA C-acetyltransferase: Desgi_0469, Desgi_1923, Desgi_0502, Desgi_1151, Desgi_1965, Desgi_4021, Desgi_3331, Desgi_4673, Desgi_0463.
  (R)-3-Hydroxybutanoyl-CoA => Crotonoyl-CoA. (R)-3-Hydroxybutanoyl-CoA <=> Crotonoyl-CoA + H2O (R03027, EC 4.2.1.55). Catalysed by 3-hydroxybutyryl-CoA dehydratase: Desgi_3610.
  (2S)-Ethylmalonyl-CoA <=> (2R)-Ethylmalonyl-CoA (R09979, EC 5.1.99.1). Catalysed by methylmalonyl-CoA/ethylmalonyl-CoA epimerase: Desgi_1108, Desgi_1958.
  2-Phosphoglycolate => Glycolate. 2-Phosphoglycolate + H2O <=> Glycolate + Orthophosphate (R01334, EC 3.1.3.18). Catalysed by phosphoglycolate phosphatase: Desgi_0994, Desgi_4119, Desgi_3350, Desgi_2988.
  Glycolate + Oxygen <=> Glyoxylate + Hydrogen peroxide (R00475, EC 1.1.3.15). Catalysed by glycolate dehydrogenase FAD-linked subunit: Desgi_2701; glycolate dehydrogenase iron-sulfur subunit: Desgi_2700.
  Glycine => L-Serine. 5,10-Methylenetetrahydrofolate + Glycine + H2O <=> Tetrahydrofolate + L-Serine (R00945, EC 2.1.2.1). Catalysed by glycine hydroxymethyltransferase: Desgi_4614.
  Acetyl-CoA + Oxaloacetate <=> Citrate. Citrate + CoA <=> Acetyl-CoA + H2O + Oxaloacetate (R00351, EC 2.3.3.1, 2.3.3.5). Catalysed by citrate synthase: Desgi_2412.
  (S)-Malate <=> Oxaloacetate. (S)-Malate + NAD+ <=> Oxaloacetate + NADH + H+ (R00342, EC 1.1.1.37). Catalysed by malate dehydrogenase: Desgi_1960.
  Formate <=> CO2. Formate + NAD+ <=> H+ + CO2 + NADH (R00519, EC 1.17.1.9). Catalysed by formate dehydrogenase major subunit: Desgi_1522; formate dehydrogenase iron-sulfur subunit: Desgi_1523, Desgi_0927.
  Glycolate => Glyoxylate. Glycolate + Acceptor <=> Glyoxylate + Reduced acceptor (R00476, EC 1.1.99.14). Catalysed by glycolate dehydrogenase FAD-linked subunit: Desgi_2701; glycolate dehydrogenase iron-sulfur subunit: Desgi_2700.
  L-Glutamate => L-Glutamine. ATP + L-Glutamate + Ammonia <=> ADP + Orthophosphate + L-Glutamine (R00253, EC 6.3.1.2). Catalysed by glutamine synthetase: Desgi_0859, Desgi_2892, Desgi_2361, Desgi_2380.
  Acetate => Acetyl-CoA. ATP + Acetate + CoA <=> AMP + Diphosphate + Acetyl-CoA (R00235, EC 6.2.1.1). Catalysed by acetyl-CoA synthetase: Desgi_2828, Desgi_2695, Desgi_2132.
  N-Formylderivatives => Formate. L-Formylkynurenine + H2O <=> Formate + L-Kynurenine (R01959, EC 3.5.1.9). Catalysed by arylformamidase: Desgi_1573.

This pathway is Glyoxylate and dicarboxylate metabolism - Desulfoscipio gibsoniae.
KEGG pathway dgi00630
Class: Metabolism > Carbohydrate metabolism
